A KEGG organism pathway
Organism: Luteibacter pinisoli (Prokaryotes > Bacteria > other Gammaproteobacteria > Luteibacter)
The steps and any description are KEGG's general ones. This genome's genes are matched to them by orthology.

Reaction sequence 1:
1. UDP-glucose => UDP-glucuronate. UDP-glucose + H2O + 2 NAD+ <=> UDP-glucuronate + 2 NADH + 2 H+ (R00286, EC 1.1.1.22). Catalysed by UDPglucose 6-dehydrogenase: FIV34_08430, FIV34_11025.
2. UDP-glucuronate <=> UDP-D-galacturonate (R01385, EC 5.1.3.6). Catalysed by UDP-glucuronate 4-epimerase: FIV34_14885.

Further reactions:
  L-Galactose => L-Galactono-1,4-lactone. L-Galactose + NAD+ <=> L-Galactono-1,4-lactone + NADH + H+ (R07675, EC 1.1.1.122). Catalysed by D-threo-aldose 1-dehydrogenase: FIV34_09820.
  D-Glucuronolactone <=> D-Glucarate. D-Glucuronolactone + NAD+ + 2 H2O <=> D-Glucarate + NADH + H+ (R02957, EC 1.2.1.3). Catalysed by aldehyde dehydrogenase (NAD+): FIV34_14690.
  2,5-Dioxopentanoate <=> 2-Oxoglutarate. 2,5-Dioxopentanoate + NADP+ + H2O <=> 2-Oxoglutarate + NADPH + H+ (R00264, EC 1.2.1.3). Catalysed by aldehyde dehydrogenase (NAD+): FIV34_14690.
  L-Arabinono-1,4-lactone <=> L-Arabinonate. L-Arabinono-1,4-lactone + H2O <=> L-Arabinonate (R02526, EC 3.1.1.15). Catalysed by L-arabinonolactonase: FIV34_18945.

Name of this pathway: Ascorbate and aldarate metabolism - Luteibacter pinisoli
KEGG pathway lpy00053
Class: Metabolism > Carbohydrate metabolism

Modules complete in this genome:
  UDP-GlcA/GalA biosynthesis, UDP-Glc => UDP-GlcA => UDP-GalA (M00999)
